L-histidine biosynthesis in Fuscovulum blasticum DSM 2131

Class: Amino-acid biosynthesis. Proteins placed by automatic annotation (unreviewed entries).

Sub-pathway: L-histidine from 5-phospho-alpha-D-ribose 1-diphosphate
Step 1 of 9: ATP phosphoribosyltransferase (EC 2.4.2.17). Genes: C5F44_04085 (A0A2T4JCB8)
  1-(5-phospho-beta-D-ribosyl)-ATP + diphosphate = 5-phospho-alpha-D-ribose 1-diphosphate + ATP [RHEA:18473]
Step 2 of 9: phosphoribosyl-ATP diphosphatase (EC 3.6.1.31). Genes: hisE (C5F44_15620, A0A2T4J572)
  1-(5-phospho-beta-D-ribosyl)-ATP + H2O = 1-(5-phospho-beta-D-ribosyl)-5'-AMP + diphosphate + H(+) [RHEA:22828]
Step 3 of 9: phosphoribosyl-AMP cyclohydrolase (EC 3.5.4.19); phosphoribosyl-ATP diphosphatase (EC 3.6.1.31). Genes: hisI (C5F44_12390, A0A2T4J7G3)
  1-(5-phospho-beta-D-ribosyl)-5'-AMP + H2O = 1-(5-phospho-beta-D-ribosyl)-5-[(5-phospho-beta-D-ribosylamino)methylideneamino]imidazole-4-carboxamide [RHEA:20049]
  1-(5-phospho-beta-D-ribosyl)-ATP + H2O = 1-(5-phospho-beta-D-ribosyl)-5'-AMP + diphosphate + H(+) [RHEA:22828]
Step 4 of 9: 1-(5-phosphoribosyl)-5-[(5-phosphoribosylamino)methylideneamino]imidazole-4-carboxamide isomerase (EC 5.3.1.16). Genes: hisA (C5F44_15630, A0A2T4J559)
  1-(5-phospho-beta-D-ribosyl)-5-[(5-phospho-beta-D-ribosylamino)methylideneamino]imidazole-4-carboxamide = 5-[(5-phospho-1-deoxy-D-ribulos-1-ylimino)methylamino]-1-(5-phospho-beta-D-ribosyl)imidazole-4-carboxamide [RHEA:15469]
Step 5 of 9: imidazole glycerol-phosphate synthase (EC 4.3.2.10). Genes: hisF (C5F44_15625, A0A2T4J525)
  5-[(5-phospho-1-deoxy-D-ribulos-1-ylimino)methylamino]-1-(5-phospho-beta-D-ribosyl)imidazole-4-carboxamide + L-glutamine = D-erythro-1-(imidazol-4-yl)glycerol 3-phosphate + 5-amino-1-(5-phospho-beta-D-ribosyl)imidazole-4-carboxamide + L-glutamate + H(+) [RHEA:24793]
Step 5 of 9: imidazole glycerol-phosphate synthase (EC 4.3.2.10); glutaminase (EC 3.5.1.2). Genes: hisH (C5F44_15655, A0A2T4J537)
  5-[(5-phospho-1-deoxy-D-ribulos-1-ylimino)methylamino]-1-(5-phospho-beta-D-ribosyl)imidazole-4-carboxamide + L-glutamine = D-erythro-1-(imidazol-4-yl)glycerol 3-phosphate + 5-amino-1-(5-phospho-beta-D-ribosyl)imidazole-4-carboxamide + L-glutamate + H(+) [RHEA:24793]
  L-glutamine + H2O = L-glutamate + NH4(+) [RHEA:15889]
Step 6 of 9: imidazoleglycerol-phosphate dehydratase (EC 4.2.1.19). Genes: hisB (C5F44_15660, A0A2T4J542)
  D-erythro-1-(imidazol-4-yl)glycerol 3-phosphate = 3-(imidazol-4-yl)-2-oxopropyl phosphate + H2O [RHEA:11040]
Step 7 of 9: histidinol-phosphate transaminase (EC 2.6.1.9). Genes: hisC (C5F44_11515, A0A2T4J7R3)
  L-histidinol phosphate + 2-oxoglutarate = 3-(imidazol-4-yl)-2-oxopropyl phosphate + L-glutamate [RHEA:23744]
Step 9 of 9: histidinol dehydrogenase (EC 1.1.1.23). Genes: hisD (C5F44_13220, A0A2T4J6I6)
  L-histidinol + 2 NAD(+) + H2O = L-histidine + 2 NADH + 3 H(+) [RHEA:20641]
